Organism: Olea europaea
Source: MapMan bin assignment (PLAZA 5.0)

Genes assigned to this bin (1):
- Oeu013082.3

MapMan bin: RNA processing > organelle machinery > pre-mRNA splicing > plastidial RNA splicing > group-II intron splicing > splicing factor (THA8)
Identifier: 16.11.4.1.1.7
Parent bin: RNA processing > organelle machinery > pre-mRNA splicing > plastidial RNA splicing > group-II intron splicing
